Lipoprotein biosynthesis (diacylglyceryl transfer) in Nonlabens arenilitoris

Class: Protein modification. Proteins placed by automatic annotation (unreviewed entries).

Member: phosphatidylglycerol--prolipoprotein diacylglyceryl transferase (EC 2.5.1.145). Genes: lgt (BST92_08730, A0A2S7UC63)
  L-cysteinyl-[prolipoprotein] + a 1,2-diacyl-sn-glycero-3-phospho-(1'-sn-glycerol) = an S-1,2-diacyl-sn-glyceryl-L-cysteinyl-[prolipoprotein] + sn-glycerol 1-phosphate + H(+) [RHEA:56712]
